Organism: Homo sapiens

Components:
1. ZNHIT1 (Zinc finger HIT domain-containing protein 1, UniProt O43257)
2. RBP1 (Retinol-binding protein 1, UniProt P09455)
3. H2AZ1 (Histone H2A.Z, UniProt P0C0S5)
4. SRCAP (Chromatin remodeling protein SRCAP, UniProt Q6ZRS2)
5. H2BC26 (Histone H2B type 3-B, UniProt Q8N257)
6. BAHD1 (Bromo adjacent homology domain-containing 1 protein, UniProt Q8TBE0)
7. H2BC1 (Histone H2B type 1-A, UniProt Q96A08)
8. ANP32E (Acidic leucine-rich nuclear phosphoprotein 32 family member E, UniProt Q9BTT0)
9. CFDP1 (Heterochromatin-stabilizing protein CFDP1, UniProt Q9UEE9)

hu.MAP: huMAP3_06556.1
Evidence: machine learning method evidence used in automatic assertion (ECO:0008004)

Complex: Predicted complex ANP32E-BAHD1-CFDP1-H2AZ1 and others
Complex Portal accession: CPX-16855